MapMan bin: Chromatin organisation > nucleosome remodeling > ISWI chromatin remodeling complexes > ISWI-CDD complex > component DDW
Species: Avicennia marina
Database: MapMan bin assignment (PLAZA 5.0)
Identifier: 12.4.2.4.2
Parent bin: Chromatin organisation > nucleosome remodeling > ISWI chromatin remodeling complexes > ISWI-CDD complex

Genes assigned to this bin (1):
- MSTRG.23501
